Organism: Shewanella aestuarii. Proteins placed by automatic annotation (unreviewed entries).

Sub-pathway: 5-aminolevulinate from L-glutamyl-tRNA(Glu)
Step 1 of 2: glutamyl-tRNA reductase (EC 1.2.1.70). Genes: hemA (HBH39_03715, A0A6G9QIL2)
  (S)-4-amino-5-oxopentanoate + tRNA(Glu) + NADP(+) = L-glutamyl-tRNA(Glu) + NADPH + H(+) [RHEA:12344]
Step 2 of 2: glutamate-1-semialdehyde 2,1-aminomutase (EC 5.4.3.8). Genes: hemL (HBH39_12900, A0A6G9QL16)
  (S)-4-amino-5-oxopentanoate = 5-aminolevulinate [RHEA:14265]

Sub-pathway: coproporphyrinogen-III from 5-aminolevulinate
Step 1 of 4: porphobilinogen synthase (EC 4.2.1.24). Genes: hemB (HBH39_02160, A0A6G9QGC8)
  2 5-aminolevulinate = porphobilinogen + 2 H2O + H(+) [RHEA:24064]
Step 2 of 4: hydroxymethylbilane synthase (EC 2.5.1.61). Genes: hemC (HBH39_15780, A0A6G9QNY4)
  4 porphobilinogen + H2O = hydroxymethylbilane + 4 NH4(+) [RHEA:13185]
Step 3 of 4: uroporphyrinogen-III synthase (EC 4.2.1.75). Genes: HBH39_15785 (A0A6G9QMI7)
  hydroxymethylbilane = uroporphyrinogen III + H2O [RHEA:18965]
Step 4 of 4: uroporphyrinogen decarboxylase (EC 4.1.1.37). Genes: hemE (HBH39_02240, A0A6G9QG50)
  uroporphyrinogen III + 4 H(+) = coproporphyrinogen III + 4 CO2 [RHEA:19865]

Sub-pathway: protoporphyrinogen-IX from coproporphyrinogen-III (AdoMet route)
Step 1 of 1: coproporphyrinogen dehydrogenase (EC 1.3.98.3). Genes: hemN (HBH39_00230, A0A6G9QGB0)
  coproporphyrinogen III + 2 S-adenosyl-L-methionine = protoporphyrinogen IX + 2 5'-deoxyadenosine + 2 L-methionine + 2 CO2 [RHEA:15425]

Sub-pathway: protoporphyrinogen-IX from coproporphyrinogen-III (O2 route)
Step 1 of 1: coproporphyrinogen oxidase (EC 1.3.3.3). Genes: hemF (HBH39_00150, A0A6G9QF57)
  coproporphyrinogen III + O2 + 2 H(+) = protoporphyrinogen IX + 2 CO2 + 2 H2O [RHEA:18257]

Sub-pathway: protoporphyrin-IX from protoporphyrinogen-IX
Step 1 of 1: protoporphyrinogen IX dehydrogenase (quinone) (EC 1.3.5.3). Genes: hemG (HBH39_00085, A0A6G9QEW8)
  protoporphyrinogen IX + 3 a menaquinone = protoporphyrin IX + 3 a menaquinol [RHEA:27409]
  protoporphyrinogen IX + 3 a quinone = protoporphyrin IX + 3 a quinol [RHEA:65032]
  protoporphyrinogen IX + 3 a ubiquinone = protoporphyrin IX + 3 a ubiquinol [RHEA:63936]
Step 1 of 1: protoporphyrinogen IX dehydrogenase (quinone) (EC 1.3.5.3). Genes: hemG (HBH39_00095, A0A6G9QF47), hemG (HBH39_03665, A0A6G9QHV0)
  protoporphyrinogen IX + 3 a ubiquinone = protoporphyrin IX + 3 a ubiquinol [RHEA:63936]
  protoporphyrinogen IX + 3 a quinone = protoporphyrin IX + 3 a quinol [RHEA:65032]
  protoporphyrinogen IX + 3 a menaquinone = protoporphyrin IX + 3 a menaquinol [RHEA:27409]

Pathway: protoporphyrin-IX biosynthesis (porphyrin-containing compound metabolism) in Shewanella aestuarii.
